Polycomb repressive complex - Bombus impatiens (common eastern bumble bee)
KEGG pathway bim03083
Organism: Bombus impatiens (common eastern bumble bee) (Eukaryotes > Animals > Insects > Hymenoptera)
Derived from the reference map by orthology, which does not show that the pathway is active here.
Class: Genetic Information Processing > Chromosome

Genes
* E(z) (100747000): histone-lysine N-methyltransferase E(z) isoform X4 [K11430; EC 2.1.1.356]
* 100747057: polycomb protein EED-like isoform X1 [K11462]
* Su(z)12 (100743606): polycomb protein suz12-B [K11463]
* Caf1-55 (100740580): probable histone-binding protein Caf1 [K10752]
* Pcl (100744303): polycomb protein Pcl [K11485]
* jing (100743267): uncharacterized protein LOC100743267 isoform X1 [K17452]
* Jarid2 (100745817): protein Jumonji [K11478]
* calypso (100740636): ubiquitin carboxyl-terminal hydrolase calypso isoform X1 [K08588; EC 3.4.19.12]
* Asx (100741402): polycomb protein Asx isoform X1 [K11471]
* sxc (100743649): UDP-N-acetylglucosamine--peptide N-acetylglucosaminyltransferase 110 kDa subunit isoform X1 [K09667; EC 2.4.1.255]
* Hcf (100745878): host cell factor isoform X2 [K14966]
* 100744073: transcriptional repressor protein YY1 isoform X2 [K09201]
* 100742608: uncharacterized protein LOC100742608 isoform X2 [K23219]
* FoxK (100748776): forkhead box protein K1 isoform X3 [K09404]
* Sce (100744864): E3 ubiquitin-protein ligase RING1 [K10695; EC 2.3.2.27]
* 100748744: polycomb group protein Psc isoform X1 [K11459]
* 100749983: polycomb group protein Pc [K11455]
* 100746866: polyhomeotic-like protein 2 isoform X1 [K11456]
* Scm (100745432): polycomb protein Scm isoform X1 [K11461]
* 100747961: polycomb protein Sfmbt isoform X3 [K26269]
* aurB (100749518): aurora kinase B [K11479; EC 2.7.11.1]
* eff (100740429): ubiquitin-conjugating enzyme E2-17 kDa [K06689; EC 2.3.2.23]
* Usp16-45 (100740680): ubiquitin carboxyl-terminal hydrolase 16 isoform X1 [K11844; EC 3.4.19.12]
* RYBP (100746161): YY1-associated factor 2 [K11468]
* 100743608: jmjC domain-containing histone demethylation protein 1 [K10276; EC 1.14.11.27]
* SkpA (100743026): S-phase kinase-associated protein 1 [K03094]
* Usp7 (100749463): ubiquitin carboxyl-terminal hydrolase 7 isoform X1 [K11838; EC 3.4.19.12]
* l(3)73Ah (100748568): polycomb group RING finger protein 3 [K11488]
* CkIIbeta (100750200): casein kinase II subunit beta isoform X3 [K03115]
* wap (100741718): DDB1- and CUL4-associated factor 7 [K11805]
* 100745927: testis-expressed protein 10 [K14827]
* 100747609: histone acetyltransferase p300 isoform X1 [K04498; EC 2.3.1.48]
* Dp (100741854): transcription factor Dp-1 [K04683]
* Max (100744584): protein max [K04453]
* 100744705: protein max [K04453]
* l(3)mbt (100741096): lethal(3)malignant brain tumor-like protein 3 isoform X3 [K24387]
* wds (100742659): protein will die slowly [K14963]
* HDAC1 (100748118): histone deacetylase Rpd3 [K06067; EC 3.5.1.98]
